Molybdopterin biosynthesis in Campylorhamphus procurvoides

Class: Cofactor biosynthesis. Proteins placed by automatic annotation (unreviewed entries).

Member: molybdopterin molybdotransferase (EC 2.10.1.1); molybdopterin adenylyltransferase (EC 2.7.7.75). Genes: Gphn (CAMPRO_R12331, A0A851MYN4)
  adenylyl-molybdopterin + molybdate = Mo-molybdopterin + AMP + H(+) [RHEA:35047]
  molybdopterin + ATP + H(+) = adenylyl-molybdopterin + diphosphate [RHEA:31331]
Other members. Genes: Mocs2_1 (CAMPRO_R15534, A0A851MFD7), Mocs1_0 (CAMPRO_R11913, A0A851N0Z7)
